Organism: Nonomuraea mesophila. Proteins placed by automatic annotation (unreviewed entries).

Sub-pathway: L-valine from pyruvate
Step 1 of 4: acetolactate synthase (EC 2.2.1.6). Genes: ilvN (E1295_02510, A0A4R5FXQ6), E1295_02505 (A0A4V2ZBV6)
  2 pyruvate + H(+) = (2S)-2-acetolactate + CO2 [RHEA:25249]
Step 2 of 4: ketol-acid reductoisomerase (NADP(+)) (EC 1.1.1.86); ketol-acid reductoisomerase [NAD(P)(+)] (EC 1.1.1.383). Genes: ilvC (E1295_02515, A0A4R5FWW3)
  (2R)-2,3-dihydroxy-3-methylbutanoate + NADP(+) = (2S)-2-acetolactate + NADPH + H(+) [RHEA:22068]
  (2R,3R)-2,3-dihydroxy-3-methylpentanoate + NADP(+) = (S)-2-ethyl-2-hydroxy-3-oxobutanoate + NADPH + H(+) [RHEA:13493]
Step 3 of 4: dihydroxy-acid dehydratase (EC 4.2.1.9). Genes: ilvD (E1295_19725, A0A4R5FG75), ilvD (E1295_08180, A0A4R5FU12)
  (2R,3R)-2,3-dihydroxy-3-methylpentanoate = (S)-3-methyl-2-oxopentanoate + H2O [RHEA:27694]
  (2R)-2,3-dihydroxy-3-methylbutanoate = 3-methyl-2-oxobutanoate + H2O [RHEA:24809]
Step 4 of 4: branched-chain-amino-acid transaminase (EC 2.6.1.42). Genes: E1295_02625 (A0A4R5FY05)
  L-isoleucine + 2-oxoglutarate = (S)-3-methyl-2-oxopentanoate + L-glutamate [RHEA:24801]
  L-leucine + 2-oxoglutarate = 4-methyl-2-oxopentanoate + L-glutamate [RHEA:18321]
  L-valine + 2-oxoglutarate = 3-methyl-2-oxobutanoate + L-glutamate [RHEA:24813]

Not placed at a step:
Other members. Genes: E1295_38005 (A0A4V2Z6Q0)

Pathway: L-valine biosynthesis (amino-acid biosynthesis) in Nonomuraea mesophila.
